L-serine biosynthesis in Myripristis murdjan

Class: Amino-acid biosynthesis. Proteins placed by automatic annotation (unreviewed entries).

Sub-pathway: L-serine from 3-phospho-D-glycerate
Step 1 of 3: phosphoglycerate dehydrogenase (EC 1.1.1.95). Genes: phgdh (A0A668AM85)
  (2R)-3-phosphoglycerate + NAD(+) = 3-phosphooxypyruvate + NADH + H(+) [RHEA:12641]
Step 2 of 3: phosphoserine transaminase (EC 2.6.1.52). Genes: psat1 (A0A667ZZ39)
  O-phospho-L-serine + 2-oxoglutarate = 3-phosphooxypyruvate + L-glutamate [RHEA:14329]
  4-(phosphooxy)-L-threonine + 2-oxoglutarate = (R)-3-hydroxy-2-oxo-4-phosphooxybutanoate + L-glutamate [RHEA:16573]
Step 3 of 3: phosphoserine phosphatase (EC 3.1.3.3). Genes: psph (A0A667XQH9)
  O-phospho-D-serine + H2O = D-serine + phosphate [RHEA:24873]
  O-phospho-L-serine + H2O = L-serine + phosphate [RHEA:21208]
